Organism: Micromonospora pattaloongensis. Proteins placed by automatic annotation (unreviewed entries).

Sub-pathway: IMP from 5-formamido-1-(5-phospho-D-ribosyl)imidazole-4-carboxamide
Step 1 of 1: IMP cyclohydrolase (EC 3.5.4.10); phosphoribosylaminoimidazolecarboxamide formyltransferase (EC 2.1.2.3). Genes: purH (SAMN05444365_103328, A0A1H3MEC0)
  IMP + H2O = 5-formamido-1-(5-phospho-D-ribosyl)imidazole-4-carboxamide [RHEA:18445]
  (6R)-10-formyltetrahydrofolate + 5-amino-1-(5-phospho-beta-D-ribosyl)imidazole-4-carboxamide = 5-formamido-1-(5-phospho-D-ribosyl)imidazole-4-carboxamide + (6S)-5,6,7,8-tetrahydrofolate [RHEA:22192]

Sub-pathway: N(1)-(5-phospho-D-ribosyl)glycinamide from 5-phospho-alpha-D-ribose 1-diphosphate
Step 1 of 2: amidophosphoribosyltransferase (EC 2.4.2.14). Genes: purF (SAMN05444365_1011167, A0A1H3I8Y7)
  5-phospho-beta-D-ribosylamine + L-glutamate + diphosphate = 5-phospho-alpha-D-ribose 1-diphosphate + L-glutamine + H2O [RHEA:14905]
Step 2 of 2: phosphoribosylamine--glycine ligase (EC 6.3.4.13). Genes: purD (SAMN05444365_1011141, A0A1H3I7P2)
  5-phospho-beta-D-ribosylamine + glycine + ATP = N(1)-(5-phospho-beta-D-ribosyl)glycinamide + ADP + phosphate + H(+) [RHEA:17453]

Sub-pathway: N(2)-formyl-N(1)-(5-phospho-D-ribosyl)glycinamide from N(1)-(5-phospho-D-ribosyl)glycinamide (10-formyl THF route)
Step 1 of 1: phosphoribosylglycinamide formyltransferase 1 (EC 2.1.2.2). Genes: purN (SAMN05444365_103329, A0A1H3MCZ4)
  N(1)-(5-phospho-beta-D-ribosyl)glycinamide + (6R)-10-formyltetrahydrofolate = N(2)-formyl-N(1)-(5-phospho-beta-D-ribosyl)glycinamide + (6S)-5,6,7,8-tetrahydrofolate + H(+) [RHEA:15053]

Sub-pathway: 5-amino-1-(5-phospho-D-ribosyl)imidazole from N(2)-formyl-N(1)-(5-phospho-D-ribosyl)glycinamide
Step 1 of 2: phosphoribosylformylglycinamidine synthase (EC 6.3.5.3). Genes: purS (SAMN05444365_1011161, A0A1H3I859), purL (SAMN05444365_1011163, A0A1H3I9J7)
  N(2)-formyl-N(1)-(5-phospho-beta-D-ribosyl)glycinamide + L-glutamine + ATP + H2O = 2-formamido-N(1)-(5-O-phospho-beta-D-ribosyl)acetamidine + L-glutamate + ADP + phosphate + H(+) [RHEA:17129]
Step 1 of 2: phosphoribosylformylglycinamidine synthase (EC 6.3.5.3); glutaminase (EC 3.5.1.2). Genes: purQ (SAMN05444365_1011162, A0A1H3I881)
  N(2)-formyl-N(1)-(5-phospho-beta-D-ribosyl)glycinamide + L-glutamine + ATP + H2O = 2-formamido-N(1)-(5-O-phospho-beta-D-ribosyl)acetamidine + L-glutamate + ADP + phosphate + H(+) [RHEA:17129]
  L-glutamine + H2O = L-glutamate + NH4(+) [RHEA:15889]
Step 2 of 2: phosphoribosylformylglycinamidine cyclo-ligase (EC 6.3.3.1). Genes: purM (SAMN05444365_1011168, A0A1H3I8N6)
  2-formamido-N(1)-(5-O-phospho-beta-D-ribosyl)acetamidine + ATP = 5-amino-1-(5-phospho-beta-D-ribosyl)imidazole + ADP + phosphate + H(+) [RHEA:23032]

Sub-pathway: 5-amino-1-(5-phospho-D-ribosyl)imidazole-4-carboxylate from 5-amino-1-(5-phospho-D-ribosyl)imidazole (N5-CAIR route)
Step 1 of 2: 5-(carboxyamino)imidazole ribonucleotide synthase (EC 6.3.4.18). Genes: purK (SAMN05444365_103269, A0A1H3M915)
  5-amino-1-(5-phospho-beta-D-ribosyl)imidazole + hydrogencarbonate + ATP = 5-carboxyamino-1-(5-phospho-D-ribosyl)imidazole + ADP + phosphate + 2 H(+) [RHEA:19317]
Step 2 of 2: 5-(carboxyamino)imidazole ribonucleotide mutase (EC 5.4.99.18). Genes: purE (SAMN05444365_103268, A0A1H3M7Z4)
  5-carboxyamino-1-(5-phospho-D-ribosyl)imidazole + H(+) = 5-amino-1-(5-phospho-D-ribosyl)imidazole-4-carboxylate [RHEA:13193]

Sub-pathway: 5-amino-1-(5-phospho-D-ribosyl)imidazole-4-carboxamide from 5-amino-1-(5-phospho-D-ribosyl)imidazole-4-carboxylate
Step 1 of 2: phosphoribosylaminoimidazolesuccinocarboxamide synthase (EC 6.3.2.6). Genes: purC (SAMN05444365_101251, A0A1H3G4N6)
  5-amino-1-(5-phospho-D-ribosyl)imidazole-4-carboxylate + L-aspartate + ATP = (2S)-2-[5-amino-1-(5-phospho-beta-D-ribosyl)imidazole-4-carboxamido]succinate + ADP + phosphate + 2 H(+) [RHEA:22628]
Step 2 of 2: adenylosuccinate lyase (EC 4.3.2.2). Genes: SAMN05444365_1011158 (A0A1H3I7V4)
  (2S)-2-[5-amino-1-(5-phospho-beta-D-ribosyl)imidazole-4-carboxamido]succinate = 5-amino-1-(5-phospho-beta-D-ribosyl)imidazole-4-carboxamide + fumarate [RHEA:23920]
  N(6)-(1,2-dicarboxyethyl)-AMP = fumarate + AMP [RHEA:16853]

Pathway: IMP biosynthesis via de novo pathway (purine metabolism) in Micromonospora pattaloongensis.
